Propanoate metabolism - Ligilactobacillus acidipiscis
KEGG pathway laca00640
Organism: Ligilactobacillus acidipiscis (Prokaryotes > Bacteria > Bacilli > Ligilactobacillus)
Derived from the reference map by orthology, which does not show that the pathway is active here.
Class: Metabolism > Carbohydrate metabolism

## Reactions
Propanoyl phosphate <=> Propanoyl-CoA. Propanoyl-CoA + Orthophosphate <=> Propanoyl phosphate + CoA (R00921, EC 2.3.1.8). Catalysed by phosphate acetyltransferase: LAC1533_0864.
2-Oxobutanoate <=> Propanoyl-CoA. 2-Oxobutanoate + CoA <=> Propanoyl-CoA + Formate (R06987, EC 2.3.1.54). Catalysed by formate C-acetyltransferase: LAC1533_0114.
Enzyme N6-(dihydrolipoyl)lysine => Enzyme N6-(lipoyl)lysine. Enzyme N6-(dihydrolipoyl)lysine + NAD+ <=> Enzyme N6-(lipoyl)lysine + NADH + H+ (R07618, EC 1.8.1.4). Catalysed by dihydrolipoyl dehydrogenase: LAC1533_2371.
Propanoate <=> Propanoyl phosphate. ATP + Propanoate <=> ADP + Propanoyl phosphate (R01353, EC 2.7.2.1). Catalysed by acetate kinase: LAC1533_2390, LAC1533_0943.
Propenoyl-CoA => Propanoyl-CoA. Propanoyl-CoA + NADP+ <=> Propenoyl-CoA + NADPH + H+ (R00919, EC 1.3.1.-). Catalysed by acrylyl-CoA reductase (NADPH): LAC1533_0148.
Acetyl-CoA => Malonyl-CoA. ATP + Acetyl-CoA + HCO3- <=> ADP + Orthophosphate + Malonyl-CoA (R00742, EC 6.4.1.2). Catalysed by acetyl-CoA carboxylase, biotin carboxylase subunit: LAC1533_1519; acetyl-CoA carboxylase carboxyl transferase subunit alpha: LAC1533_1517; acetyl-CoA carboxylase carboxyl transferase subunit beta: LAC1533_1518; acetyl-CoA carboxylase biotin carboxyl carrier protein: LAC1533_1521.
2-Hydroxybutanoic acid <=> 2-Oxobutanoate. 2-Hydroxybutanoic acid + NAD+ <=> 2-Oxobutanoate + NADH + H+ (R01000, EC 1.1.1.27). Catalysed by L-lactate dehydrogenase: LAC1533_1356, LAC1533_0282, LAC1533_0774.
Glycerone phosphate => Methylglyoxal. Glycerone phosphate <=> Methylglyoxal + Orthophosphate (R01016, EC 4.2.3.3). Catalysed by methylglyoxal synthase: LAC1533_0056.
Hydroxyacetone => Propane-1,2-diol. Propane-1,2-diol + NAD+ <=> Hydroxyacetone + NADH + H+ (R10717, EC 1.1.1.6). Catalysed by glycerol dehydrogenase: LAC1533_2154.
(S)-Lactaldehyde <=> Methylglyoxal. (S)-Lactaldehyde + NAD+ <=> Methylglyoxal + NADH + H+ (R10715, EC 1.1.1.6). Catalysed by glycerol dehydrogenase: LAC1533_2154.
Propanal => Propane-1-ol. Propane-1-ol + NAD+ <=> Propanal + NADH + H+ (R02377, EC 1.1.1.202). Catalysed by 1,3-propanediol dehydrogenase: LAC1533_1619.
